Organism: Piptocephalis cylindrospora. Proteins placed by automatic annotation (unreviewed entries).

Sub-pathway: phosphatidylethanolamine from CDP-diacylglycerol
Step 2 of 2: phosphatidylserine decarboxylase (EC 4.1.1.65). Genes: PSD1 (BJ684DRAFT_23236, A0A4P9XYM2), PSD2 (BJ684DRAFT_12738, A0A4P9Y194)
  a 1,2-diacyl-sn-glycero-3-phospho-L-serine + H(+) = a 1,2-diacyl-sn-glycero-3-phosphoethanolamine + CO2 [RHEA:20828]

Not placed at a step:
Other members. Genes: BJ684DRAFT_20822 (A0A4P9Y3G0)

Pathway: phosphatidylethanolamine biosynthesis (phospholipid metabolism) in Piptocephalis cylindrospora.
